Pathway: Biosynthesis of ansamycins - Saccharothrix syringae
KEGG pathway ssyi01051
Organism: Saccharothrix syringae (Prokaryotes > Bacteria > Actinomycetota > Saccharothrix)
Genes are placed on KEGG's reference pathway by orthology. The organism may not use every step.
Class: Metabolism > Metabolism of terpenoids and polyketides

[Reactions]
- Aminofructose 6-phosphate => Iminoerythrose 4-phosphate. Aminofructose 6-phosphate + D-Ribose 5-phosphate <=> Iminoerythrose 4-phosphate + Sedoheptulose 7-phosphate (R06590, EC 2.2.1.1). Catalysed by transketolase: EKG83_30620, EKG83_30625, EKG83_35660, EKG83_38500.

[Other genes on the map]
- EKG83_24510: 3-hydroxyacyl-CoA dehydrogenase family protein [K16024]
- EKG83_24515: acyl carrier protein [K16025]
- EKG83_24520: acyl-CoA dehydrogenase family protein [K16026; EC 1.2.99.11]
- EKG83_24525: HAD-IIIC family phosphatase [K16027]
- EKG83_24505: SAM-dependent methyltransferase [K16028]

[Compounds on the reference map, across all species]
UDP-glucose; Rifamycin B; Rifamycin; Ansamitocin P-3; AminoDAHP; 3-Amino-5-hydroxybenzoate; 5-Amino-5-deoxy-3-dehydroshikimate; AminoDHQ; Proansamycin X; Proansamitocin; UDP-3-ketoglucose; UDP-kanosamine; Kanosamine; Kanosamine 6-phosphate; Aminofructose 6-phosphate; Iminoerythrose 4-phosphate; Protorifamycin I; Rifamycin W; Rifamycin S; 34a-Deoxy-rifamycin W; Rifamycin W-hemiacetal; Rifamycin Z; Demethyl-desacetyl-rifamycin S; 27-O-Demethyl-25-O-desacetylrifamycin SV; 27-O-Demethylrifamycin SV; 19-Chloroproansamitocin; 20-O-Methyl-19-chloroproansamitocin; N-Demethyl-desepoxymaytansinol; N-Demethyl-desepoxyansamitocin P-3; N-Demethylansamitocin P-3; Ansamitocinoside P-3; 4''-O-Carbamoyl ansamitocinoside P-3

[Related pathways]
- Amino sugar and nucleotide sugar metabolism
